5-methoxycarbonylmethyl-2-thiouridine-tRNA biosynthesis in Cephalopterus ornatus

Class: tRNA modification. Proteins placed by automatic annotation (unreviewed entries).

Other members. Genes: Elp2 (CEPORN_R08355, A0A7K5TWJ4), Urm1 (CEPORN_R06463, A0A7K5U1E0), Elp6 (CEPORN_R11406, A0A7K5UAI8), Elp4 (CEPORN_R10060, A0A7K5UB41)
